A KEGG organism pathway
Organism: Clostridium pasteurianum DSM 525 = ATCC 6013 (Prokaryotes > Bacteria > Clostridia > Clostridium)
Genes are placed on KEGG's reference pathway by orthology. The organism may not use every step.

Reactions:
  5-Aminopentanoate <=> 5-Oxopentanoate. 5-Aminopentanoate + 2-Oxoglutarate <=> 5-Oxopentanoate + L-Glutamate (R02274, EC 2.6.1.48). Catalysed by 4-aminobutyrate aminotransferase / (S)-3-amino-2-methylpropionate transaminase / 5-aminovalerate transaminase: gabT1 (CLPA_c11830), puuE (CLPA_c39030).
  Acetoacetyl-CoA => Acetyl-CoA. 2 Acetyl-CoA <=> CoA + Acetoacetyl-CoA (R00238, EC 2.3.1.9). Catalysed by acetyl-CoA C-acetyltransferase: thlA1 (CLPA_c08620), thlA2 (CLPA_c35710).
  Enzyme N6-(dihydrolipoyl)lysine => Enzyme N6-(lipoyl)lysine. Enzyme N6-(dihydrolipoyl)lysine + NAD+ <=> Enzyme N6-(lipoyl)lysine + NADH + H+ (R07618, EC 1.8.1.4). Catalysed by dihydrolipoyl dehydrogenase: lpd (CLPA_c19680).
  L-Lysine <=> (3S)-3,6-Diaminohexanoate (R00461, EC 5.4.3.2). Catalysed by lysine 2,3-aminomutase: kamA (CLPA_c31480).
  (3S)-3,6-Diaminohexanoate <=> (3S,5S)-3,5-Diaminohexanoate (R03275, EC 5.4.3.3). Catalysed by beta-lysine 5,6-aminomutase alpha subunit: kamD (CLPA_c31450); beta-lysine 5,6-aminomutase beta subunit: kamE (CLPA_c31440).
  (3S,5S)-3,5-Diaminohexanoate <=> (S)-5-Amino-3-oxohexanoic acid. (3S,5S)-3,5-Diaminohexanoate + H2O + NAD+ <=> (S)-5-Amino-3-oxohexanoic acid + Ammonia + NADH + H+ (R03349, EC 1.4.1.11). Catalysed by L-erythro-3,5-diaminohexanoate dehydrogenase: kdd (CLPA_c31490).
  (S)-5-Amino-3-oxohexanoic acid => Acetoacetate + L-3-Aminobutyryl-CoA. (S)-5-Amino-3-oxohexanoic acid + Acetyl-CoA <=> L-3-Aminobutyryl-CoA + Acetoacetate (R10564, EC 2.3.1.247). Catalysed by 3-keto-5-aminohexanoate cleavage enzyme: kce (CLPA_c31500).
  L-3-Aminobutyryl-CoA => Crotonoyl-CoA. L-3-Aminobutyryl-CoA <=> Crotonoyl-CoA + Ammonia (R03030, EC 4.3.1.14). Catalysed by 3-aminobutyryl-CoA ammonia-lyase: kal (CLPA_c31510).
  Acetoacetate + Butanoyl-CoA => Acetoacetyl-CoA. Butanoyl-CoA + Acetoacetate <=> Butanoic acid + Acetoacetyl-CoA (R01365, EC 2.8.3.9). Catalysed by acetate CoA/acetoacetate CoA-transferase alpha subunit: atoD (CLPA_c08850), ctfA (CLPA_c15170); acetate CoA/acetoacetate CoA-transferase beta subunit: ctfB1 (CLPA_c08840), ctfB2 (CLPA_c15180).
  D-Lysine <=> (2R,5S)-2,5-Diaminohexanoate (R02852, EC 5.4.3.3). Catalysed by beta-lysine 5,6-aminomutase alpha subunit: kamD; beta-lysine 5,6-aminomutase beta subunit: kamE.
  4-Trimethylammoniobutanal => 4-Trimethylammoniobutanoate. 4-Trimethylammoniobutanal + NAD+ + H2O <=> 4-Trimethylammoniobutanoate + NADH + H+ (R03283, EC 1.2.1.3). Catalysed by aldehyde dehydrogenase (NAD+): aldA (CLPA_c23760).

The pathway described above: Lysine degradation - Clostridium pasteurianum DSM 525 = ATCC 6013
KEGG pathway cpat00310
Class: Metabolism > Amino acid metabolism
